L-leucine biosynthesis in Echinicola vietnamensis DSM 17526

Class: Amino-acid biosynthesis. Proteins placed by automatic annotation (unreviewed entries).

Sub-pathway: L-leucine from 3-methyl-2-oxobutanoate
Step 2 of 4: 3-isopropylmalate dehydratase (EC 4.2.1.33). Genes: Echvi_2060 (L0FYD2), leuC (Echvi_2059, L0FZX4)
  (2R,3S)-3-isopropylmalate = (2S)-2-isopropylmalate [RHEA:32287]
Step 3 of 4: 3-isopropylmalate dehydrogenase (EC 1.1.1.85). Genes: leuB (Echvi_2062, L0FWM6)
  (2R,3S)-3-isopropylmalate + NAD(+) = 4-methyl-2-oxopentanoate + CO2 + NADH [RHEA:32271]
Step 4 of 4: branched-chain-amino-acid transaminase (EC 2.6.1.42). Genes: Echvi_1626 (L0FYQ1), Echvi_2202 (L0FYS8)
  L-leucine + 2-oxoglutarate = 4-methyl-2-oxopentanoate + L-glutamate [RHEA:18321]
  L-valine + 2-oxoglutarate = 3-methyl-2-oxobutanoate + L-glutamate [RHEA:24813]
  L-isoleucine + 2-oxoglutarate = (S)-3-methyl-2-oxopentanoate + L-glutamate [RHEA:24801]
